Phospholipid metabolism in Sphingomonas hengshuiensis

Class: Lipid metabolism. Proteins placed by automatic annotation (unreviewed entries).

Member: acyl phosphate:glycerol-3-phosphate acyltransferase (EC 2.3.1.275). Genes: plsY (TS85_21825, A0A7U4LGR9)
  an acyl phosphate + sn-glycerol 3-phosphate = a 1-acyl-sn-glycero-3-phosphate + phosphate [RHEA:34075]
Member: phosphate acyltransferase (EC 2.3.1.274). Genes: plsX (TS85_19900, A0A7U4LGQ8)
  a fatty acyl-[ACP] + phosphate = an acyl phosphate + holo-[ACP] [RHEA:42292]
